# Carbohydrate metabolism > starch metabolism > biosynthesis > starch synthase activities > starch synthase (SSIV)

Organism: Oryza sativa ssp. indica
Source: MapMan bin assignment (PLAZA 5.0)

Genes assigned to this bin (2):
- OsR498G0101909600.01
- OsR498G0511243300.01

Identifier: 3.2.2.4.4
Parent bin: Carbohydrate metabolism > starch metabolism > biosynthesis > starch synthase activities
